Protein lipoylation via exogenous pathway in Corallococcus coralloides DSM 2259

Class: Protein modification. Proteins placed by automatic annotation (unreviewed entries).

Sub-pathway: protein N(6)-(lipoyl)lysine from lipoate
Step 1 of 2: lipoate--protein ligase (EC 6.3.1.20). Genes: lplA (COCOR_05276, H8MUF1)
  L-lysyl-[lipoyl-carrier protein] + (R)-lipoate + ATP = N(6)-[(R)-lipoyl]-L-lysyl-[lipoyl-carrier protein] + AMP + diphosphate + H(+) [RHEA:49288]
